Regulon: 486748 targets
Species: Arabidopsis lyrata
Database: PlantRegMap
Method: promoter scan with the factor's binding motif, no further support

Genes with the motif in their promoter (670):
311305, 312054, 312940, 313471, 313748, 314017, 314242, 314676, 314711, 315222, 315745, 316268, 316620, 316706, 316796, 319913, 320719, 321053, 321464, 322266, 322981, 323035, 323073, 323091, 323209,
323329, 323436, 324226, 325069, 325294, 325580, 325939, 326131, 326979, 327908, 329122, 329623, 329677, 330332, 330989, 331046, 331242, 331322, 331490, 331653, 332123, 332313, 332873, 333266, 336203,
336505, 337783, 337811, 338604, 339747, 341820, 342454, 343200, 343256, 343780, 343793, 344346, 344517, 345328, 345919, 346277, 346283, 346658, 347510, 348023, 349109, 351538, 352097, 352197, 352427,
352501, 353556, 354569, 354574, 354800, 355126, 355315, 355403, 355897, 356132, 356287, 356293, 356432, 356437, 357142, 357174, 358356, 358942, 359201, 359713, 470140, 470498, 470527, 470604, 470726,
470764, 470795, 470920, 471010, 471047, 471124, 471136, 471257, 471334, 471628, 471694, 471814, 471827, 472106, 472155, 472331, 472552, 473051, 473204, 473357, 473511, 473615, 473620, 473830, 473913,
474020, 474021, 474167, 474174, 474201, 474533, 474535, 474565, 474659, 474706, 474950, 474980, 475014, 475325, 475389, 475731, 475779, 475948, 476172, 476282, 476412, 476489, 476490, 476602, 476622,
476936, 477159, 477224, 477329, 477400, 477472, 477492, 477495, 477611, 477841, 477874, 477952, 478064, 478143, 478211, 478212, 478222, 478395, 478449, 478466, 478475, 478719, 478727, 478729, 478844,
479013, 479142, 479191, 479291, 479336, 479366, 479457, 479501, 479675, 479724, 479762, 479981, 480213, 480298, 480439, 480488, 480490, 480536, 480549, 480743, 480904, 480906, 481043, 481161, 481271,
481300, 481314, 481340, 481450, 481760, 481873, 481897, 481925, 482101, 482103, 482243, 482367, 482376, 482509, 482593, 482716, 482717, 483095, 483112, 483260, 483562, 484057, 484074, 484504, 484525,
484556, 484709, 484977, 485055, 485066, 485169, 485209, 485221, 485417, 485582, 485604, 485659, 485778, 485935, 486090, 486525, 486835, 486997, 487080, 487089, 487170, 487173, 487335, 487469, 487597,
487754, 487758, 487869, 487890, 488004, 488361, 488406, 488432, 488901, 489189, 489379, 489456, 489532, 489606, 489654, 489767, 489792, 489834, 489853, 489874, 490253, 490602, 490643, 490663, 490714,
490873, 491007, 491063, 491430, 491541, 491586, 491609, 491663, 491750, 491871, 492521, 492722, 492909, 492939, 493002, 493201, 493362, 493535, 493607, 493610, 493654, 493778, 493795, 493845, 493891,
493893, 493921, 493939, 494081, 494260, 494409, 494596, 494696, 494702, 494776, 494964, 495113, 495196, 495218, 495325, 495556, 495568, 495586, 496010, 496056, 496092, 496128, 496347, 496360, 496505,
496627, 496643, 496807, 496902, 496998, 497055, 497470, 887530, 887541, 887568, 887758, 887873, 887977, 888791, 889705, 889755, 890014, 890287, 890697, 891116, 891182, 891303, 892258, 892457, 892853,
893023, 893685, 894200, 894259, 894414, 894664, 895302, 895482, 895846, 896196, 896227, 896240, 896391, 896516, 896781, 897059, 897116, 897117, 897118, 897524, 897863, 897864, 897943, 898158, 899003,
899780, 899782, 899865, 899881, 899893, 900077, 900114, 900250, 900359, 900542, 900741, 900750, 901070, 901143, 902422, 902899, 903672, 904212, 904230, 905063, 905234, 905975, 905981, 905982, 906020,
906256, 906459, 906648, 906657, 906766, 907099, 907131, 907598, 907771, 907895, 907930, 908019, 909871, 909949, 910275, 911600, 911866, 911870, 911904, 913096, 913460, 913750, 914444, 914882, 915124,
915144, 915170, 915186, 915279, 915302, 915413, 915640, 915880, 916260, 916395, 917292, 917388, 917537, 917653, 918030, 918141, 918145, 918394, 918499, 918566, 918995, 919331, 919374, 919411, 919640,
920544, 920711, 920732, 920939, 920940, 920960, 921160, 921192, 921378, 921463, 921503, 921570, 921726, 921786, 921951, 922313, 922615, 922616, 922659, 922856, 922886, 922983, 922984, 923034, 923282,
923388, 923455, 923620, 923669, 923726, 923808, 923991, 924030, 924084, 924232, 924246, 924368, 924417, 924466, 924468, 924627, 924628, 925001, 925007, 925253, 925684, 925685, 925690, 925744, 925834,
925867, 926183, 926279, 926389, 926472, 926473, 926660, 926783, 927449, 927458, 927472, 927757, 927816, 927888, 928411, 928910, 929506, 929715, 929940, 930004, 930465, 930901, 930975, 931116, 931131,
931132, 931186, 931278, 931392, 931623, 931662, 931887, 931932, 932180, 932698, 932751, 932762, 932821, 932865, 933062, 933142, 933257, 933308, 933420, 933422, 933437, 933612, 933767, 933837, 934005,
934220, 934396, 934440, 934773, 935209, 935403, 935477, 935577, 935835, 935879, 935899, 935946, 935986, 936036, 936051, 936189, 936201, 936280, 936468, 936534, 936609, 936615, 936616, 936875, 937263,
937568, 937611, 937740, 937748, 937931, 938194, 938261, 938606, 938640, 939108, 939446, 939636, 939686, 939693, 939780, 939838, 940511, 940650, 941059, 941071, 941581, 941690, 941717, 941731, 941843,
941868, 941983, 942413, 942435, 942445, 942660, 942741, 942788, 942806, 942864, 942957, 943168, 943209, 943282, 943325, 943982, 944000, 944073, 944074, 944603, 944897, 945003, 945051, 945078, 945959,
946550, 946595, 946598, 946599, 946602, 946608, 947013, 947106, 947109, 947129, 947354, 947443, 947829, 947843, 947896, 948172, 948246, 948398, 948458, 948629, 948644, 948975, 949086, 949205, 949330,
949406, 949407, 949683, 949753, 949811, 949862, 950010, 950037, 950267, 950577, 950741, 951140, 951560, 951572, 951622, 951751, 951802, 952009, 952013, 952450
